One subsystem of EMBL GEMs Brevibacillus massiliensis, a genome-scale metabolic model of Brevibacillus massiliensis: 5 reactions and 6 genes.
The model file names no subsystems; reactions are grouped by the subsystem or pathway that their identifiers have in BiGG, VMH, KEGG or MetaCyc, so a group may be only a fragment of its pathway.

- ATP + Deamino-NAD+ + L-Glutamine + H2O → AMP + L-Glutamate + H+ + NAD+ + Diphosphate in the cytosol. Nicotinate-mononucleotide adenylyltransferase (EC 6.3.5.1), encoded by WP_019123474.1.
- H2O + NMN → Phosphate + N Ribosylnicotinamide C11H15N2O5 in the cytosol. Nicotinamide ribonucleotide phosphohydrolase (EC 3.1.3.5), encoded by WP_019121415.1 or WP_019122937.1 or WP_019123444.1.
- Phosphate + N Ribosylnicotinamide C11H15N2O5 ⇌ H+ + Nicotinamide + Alpha-D-Ribose 1-phosphate in the cytosol. Purine nucleoside phosphorylase (EC 2.4.2.1), encoded by WP_019121551.1 or WP_019122887.1.
- ATP + Nicotinate D-ribonucleoside → ADP + H+ + Nicotinate D-ribonucleotide in the cytosol. Nicotinate D-ribonucleotide synthase (ATP) (EC 2.7.1.173), encoded by WP_019121415.1.
- H2O + Nicotinate D-ribonucleotide → Phosphate + Nicotinate D-ribonucleoside in the cytosol. 5'-nucleotidase (EC 3.1.3.5), encoded by WP_019122937.1 or WP_019123444.1.

Subsystem: NAD Metabolism